Protein homeostasis > autophagy
Setaria viridis, MapMan bin assignment (PLAZA 5.0)

Identifier: 19.3
Parent bin: Protein homeostasis
Child terms with annotated genes: Protein homeostasis > autophagy > initiation complex (10); Protein homeostasis > autophagy > nucleation complexes (14); Protein homeostasis > autophagy > phagophore expansion (30)

Protein homeostasis > autophagy > initiation complex (10):
- LOC117847499 (autophagy-related protein 11)
- Sevir.2G021600
- LOC117864265 (autophagy-related protein 13a)
- LOC117851268 (autophagy-related protein 101)
- LOC117848610 (autophagy-related protein 101)
- LOC117837226 (serine/threonine-protein kinase ATG1c)
- LOC117839796 (serine/threonine-protein kinase ATG1a)
- LOC117864197 (autophagy-related protein 13a)
- LOC117867121 (autophagy-related protein 13b)
- LOC117850768 (serine/threonine-protein kinase ATG1t)

Protein homeostasis > autophagy > nucleation complexes (14):
- LOC117841395 (serine/threonine-protein kinase VPS15)
- LOC117841579 (uncharacterized LOC117841579)
- LOC117844980 (uncharacterized LOC117844980)
- LOC117847608 (uncharacterized LOC117847608)
- LOC117850276 (TNF receptor-associated factor homolog 1a)
- LOC117851029 (vacuolar protein sorting 38)
- LOC117854428 (beclin-1-like protein)
- LOC117857294 (beclin-1-like protein)
- LOC117857441 (uncharacterized LOC117857441)
- LOC117860576 (phosphatidylinositol 3-kinase, root isoform)
- LOC117865066 (vacuolar protein sorting 38)
- LOC117866263 (vacuolar protein sorting 38)
- Sevir.6G111800
- Sevir.6G111850

Protein homeostasis > autophagy > phagophore expansion (30):
- LOC117835968 (autophagy-related protein 16)
- LOC117837482 (autophagy-related protein 9)
- LOC117838536 (uncharacterized LOC117838536)
- LOC117838868 (autophagy-related protein 9)
- LOC117839752 (autophagy-related protein 3)
- LOC117841078 (autophagy-related protein 18b)
- LOC117841614 (ATG8-interacting protein 1)
- LOC117842569 (ubiquitin-like protein ATG12)
- LOC117843598 (plant UBX domain-containing protein 8)
- LOC117846016 (autophagy-related protein 8A)
- LOC117846386 (ATG8-interacting protein 1)
- LOC117847185 (autophagy protein 5)
- LOC117848008 (autophagy-related protein 18h)
- LOC117848536 (cysteine protease ATG4B)
- LOC117848978 (autophagy-related protein 18d)
- LOC117850386 (plant UBX domain-containing protein 7)
- LOC117853153 (autophagy-related protein 8D)
- LOC117854183 (autophagy-related protein 2)
- LOC117855420 (autophagy-related protein 18f)
- LOC117856131 (autophagy-related protein 18d)
- LOC117856527 (ubiquitin-like modifier-activating enzyme atg7)
- LOC117858756 (ubiquitin-like modifier-activating enzyme atg7)
- LOC117858886 (autophagy-related protein 18a)
- LOC117859872 (protein JOKA2)
- LOC117860999 (plant UBX domain-containing protein 8)
- LOC117861346 (autophagy-related protein 8C)
- LOC117862538 (ubiquitin-like-conjugating enzyme ATG10)
- LOC117863227 (protein JOKA2)
- LOC117863828 (ATG8-interacting protein 1)
- LOC117865336 (autophagy-related protein 8C)
